Organism: Rattus norvegicus (translated from human by orthology)
Evidence: text mining, prediction, high-throughput screens or automatic expansion of pathway diagrams; not curated as such by hand

Text-mined or predicted regulation:
1. Hhex represses transcription of [this gene product] [GEREDB; PMID 10804173]
2. Transcription factors without a cited paper, each regulates transcription of [this gene product]: Eomes, Smad4 [ReMap, DoRothEA confidence D]

Target: Cer1
Identifier: A6J843